Selenocysteinyl-tRNA(Sec) biosynthesis in Paramylibacter kogurei

Class: Aminoacyl-tRNA biosynthesis. Proteins placed by automatic annotation (unreviewed entries).

Sub-pathway: L-seryl-tRNA(Sec) from L-serine and tRNA(Sec)
Step 1 of 1: serine--tRNA ligase (EC 6.1.1.11). Genes: serS (BFP76_03830, A0A2G5K8S3)
  tRNA(Sec) + L-serine + ATP = L-seryl-tRNA(Sec) + AMP + diphosphate + H(+) [RHEA:42580]
  tRNA(Ser) + L-serine + ATP = L-seryl-tRNA(Ser) + AMP + diphosphate + H(+) [RHEA:12292]
